TRNA-queuosine biosynthesis in Allosphingosinicella ginsenosidimutans

Class: tRNA modification. Proteins placed by automatic annotation (unreviewed entries).

Member: preQ1 synthase (EC 1.7.1.13). Genes: queF (FRZ32_04355, A0A5C6TRJ5)
  7-aminomethyl-7-carbaguanine + 2 NADP(+) = 7-cyano-7-carbaguanine + 2 NADPH + 3 H(+) [RHEA:13409]
Member: tRNA-guanosine(34) preQ1 transglycosylase (EC 2.4.2.29). Genes: tgt (FRZ32_01840, A0A5C6TPT0)
  7-aminomethyl-7-carbaguanine + guanosine(34) in tRNA = 7-aminomethyl-7-carbaguanosine(34) in tRNA + guanine [RHEA:24104]
Member: S-adenosylmethionine:tRNA ribosyltransferase-isomerase (EC 2.4.99.17). Genes: queA (FRZ32_01855, A0A5C6TQQ4)
  7-aminomethyl-7-carbaguanosine(34) in tRNA + S-adenosyl-L-methionine = epoxyqueuosine(34) in tRNA + adenine + L-methionine + 2 H(+) [RHEA:32155]
Member: epoxyqueuosine reductase (EC 1.17.99.6). Genes: queG (FRZ32_05580, A0A5C6TS57)
  epoxyqueuosine(34) in tRNA + AH2 = queuosine(34) in tRNA + A + H2O [RHEA:32159]
